Pathway: Pentose and glucuronate interconversions - Chryseobacterium piperi
KEGG pathway cpip00040
Organism: Chryseobacterium piperi (Prokaryotes > Bacteria > Bacteroidota > Chryseobacterium)
Projected from a reference pathway through KEGG orthologs, so not all of it need apply to this organism.
Class: Metabolism > Carbohydrate metabolism

[Reactions]
UDP-glucose <=> UDP-glucuronate. UDP-glucose + H2O + 2 NAD+ <=> UDP-glucuronate + 2 NADH + 2 H+ (R00286, EC 1.1.1.22). Catalysed by UDPglucose 6-dehydrogenase: CJF12_12680.
D-Glucuronate <=> D-Fructuronate (R01482, EC 5.3.1.12). Catalysed by glucuronate isomerase: CJF12_04315.
D-Mannonate <=> 2-Dehydro-3-deoxy-D-gluconate. D-Mannonate <=> 2-Dehydro-3-deoxy-D-gluconate + H2O (R05606, EC 4.2.1.8). Catalysed by mannonate dehydratase: uxuA (CJF12_04320).
D-Galacturonate <=> D-Tagaturonate (R01983, EC 5.3.1.12). Catalysed by glucuronate isomerase: CJF12_04315.
2,5-Dioxopentanoate => 2-Oxoglutarate. 2,5-Dioxopentanoate + NADP+ + H2O <=> 2-Oxoglutarate + NADPH + H+ (R00264, EC 1.2.1.26). Catalysed by 2,5-dioxopentanoate dehydrogenase: CJF12_03825.
D-Ribulose 5-phosphate <=> D-Xylulose 5-phosphate (R01529, EC 5.1.3.1). Catalysed by ribulose-phosphate 3-epimerase: CJF12_05905.
